Organism: Arabidopsis thaliana Ler
Source: LerCyc enzyme list, placed on PMN pathways by enzyme name (computationally predicted pathway/genome database)

Reaction steps:
1. 2 H2O + UTP => 2 H+ + 2 phosphate + UMP (EC 3.6.1.5)
   no enzyme is linked to this step in the database
2. UMP + H2O => uridine + phosphate (EC 3.1.3.5)
   no enzyme is linked to this step in the database
3. 2 H2O + CTP => 2 H+ + 2 phosphate + CMP (EC 3.6.1.5)
   no enzyme is linked to this step in the database
4. CMP + H2O => cytidine + phosphate (EC 3.1.3.91, 3.1.3.5)
   enzyme: CMP phosphatase, encoded by GENE-AXX17_AT2G35550
5. ATP + UTP + L-glutamine + H2O => 2 H+ + ADP + phosphate + CTP + L-glutamate (EC 6.3.4.2)
   enzyme: CTP synthetase, encoded by GENE-AXX17_AT1G31380, GENE-AXX17_AT2G31450, GENE-AXX17_AT4G02700, GENE-AXX17_AT3G12710, GENE-AXX17_AT4G23790

Genes (6): GENE-AXX17_AT2G35550, GENE-AXX17_AT1G31380, GENE-AXX17_AT2G31450, GENE-AXX17_AT4G02700, GENE-AXX17_AT3G12710, GENE-AXX17_AT4G23790

The pathway described above is: UTP and CTP dephosphorylation I

Identifier: PWY-7185
Synonyms: pyrimidine nucleotides dephosphorylation
Pathway class: UTP and CTP Dephosphorylation
Linked pathways: UTP -> superpathway of pyrimidine ribonucleotides de novo biosynthesis
Evidence in the reference record: computational

Summary (from the reference record of this pathway):
General Background The de novo pathway of pyrimidine nucleotide synthesis produces only the uridine ribonucleotide UMP. All other ribo- and deoxyribonucleotides have to be derived from that nucleotide. Neither UMP nor UDP can be directly converted to CMP or CDP, respectively. The only uridine-based nucleotide that can be converted to a cytidine-based nucleotide is the triphosphate form UTP. Thus the conversion of uridine-based nucleotides to cytidine-based nucleotides involves the phosphorylation of the de novo-synthesized UMP to UTP and its conversion to CTP (see UTP and CTP de novo biosynthesis). Since the mono- and diphosphate forms are essential for protein and lipid glycosylation reactions (for example, in compounds such as CDP-glycerol and CMP-3-deoxy-β-D-manno-octulosonate), nucleotide triphosphates need to be dephosphorylated to the mono- and diphosphate forms. There are many enzymes that catalyze phosphorylation, dephosphorylation, and amination of pyrimidine nucleotides, and these enzymes are often restricted to specific taxonomic groups. Thus, several pathway variants exist in MetaCyc to describe these transformations. About This Pathway This pathway is predicted to occur only in eukaryotes and thermophilic bacteria and archaea, since one of its key enzymes, EC 3.6.1.15, nucleoside-triphosphatase, is not present in mesophilic bacteria (note that in this pathway display, the reactions of this enzyme are actually labeled as [EC 3.6.1.5]). This enzyme removes the terminal phosphate group from nucleoside triphosphates, generating the corresponding diphophates. Even though the enzymes EC 6.3.4.2, CTP synthase (glutamine hydrolysing), CTP synthase, and EC 3.1.3.5, 5′-nucleotidase, 5′-nucleotidase, have not been studied in plants at this time, they are predicted to function in them [PMID 16669783].
